Pathway: Bacterial secretion system - Helicobacter winghamensis
KEGG pathway hwi03070
Organism: Helicobacter winghamensis (Prokaryotes > Bacteria > Campylobacterota > Helicobacter)
Derived from the reference map by orthology, which does not show that the pathway is active here.
Class: Environmental Information Processing > Membrane transport

Genes
mshL (A0Z60_00765): general secretion pathway protein D [K02453]
secA (A0Z60_05130): preprotein translocase subunit SecA [K03070; EC 7.4.2.8]
secD (A0Z60_04150): preprotein translocase subunit SecD [K03072]
secE (A0Z60_00015): preprotein translocase subunit SecE [K03073]
secF (A0Z60_04145): preprotein translocase subunit SecF [K03074]
secG (A0Z60_08370): preprotein translocase subunit SecG [K03075]
secY (A0Z60_07000): preprotein translocase subunit SecY [K03076]
ffh (A0Z60_00670): signal recognition particle protein [K03106; EC 3.6.5.4]
ftsY (A0Z60_08495): fused signal recognition particle receptor [K03110]
tatB (A0Z60_01910): sec-independent protein translocase protein TatB [K03117]
tatC (A0Z60_01905): sec-independent protein translocase protein TatC [K03118]
tadA (A0Z60_03220): Flp pilus assembly complex ATPase component TadA [K03196; EC 7.4.2.8]
A0Z60_03230: type IV secretory system conjugative DNA transfer family protein [K03205; EC 7.4.2.8]
yajC (A0Z60_04155): preprotein translocase subunit YajC [K03210]
yidC (A0Z60_02260): YidC/Oxa1 family membrane protein insertase [K03217]
